Lipoprotein biosynthesis (signal peptide cleavage) in Pseudomyxococcus hansupus

Class: Protein modification. Proteins placed by automatic annotation (unreviewed entries).

Other members. Genes: lspA (A176_006631, A0A0H4X3G3), lspA (A176_006632, A0A0H4X819)
